Organism: Halomonas huangheensis. Proteins placed by automatic annotation (unreviewed entries).

Sub-pathway: FAD from FMN
Step 1 of 1: FAD synthase (EC 2.7.7.2); riboflavin kinase (EC 2.7.1.26). Genes: BJB45_00810 (W1N3F3)
  FMN + ATP + H(+) = FAD + diphosphate [RHEA:17237]
  riboflavin + ATP = FMN + ADP + H(+) [RHEA:14357]

Pathway: FAD biosynthesis (cofactor biosynthesis) in Halomonas huangheensis.
